Clusters of the STRING functional association network
Organism: Nematostella vectensis

aminoacyl-tRNA synthetase multienzyme complex: v1g87276, v1g228574, v1g240787, v1g240962, v1g205625, v1g229489, v1g107088, v1g107058, v1g107236, v1g167786, v1g10320, v1g215599, v1g217910, v1g75104, v1g223489, v1g151419, v1g225021, v1g156733
Ras-like guanine nucleotide exchange factor, and Small GTPase, Ras-type: v1g181274, v1g201388, v1g101662, v1g58204, v1g187791, v1g114409, v1g115467, v1g116759, v1g195002, v1g224266, v1g151852
Mixed, incl. Rap1 signalling, and Activation of RAS in B cells: v1g181274, v1g201388, v1g114409, v1g115467, v1g116759, v1g151852
aminoacyl-tRNA synthetase multienzyme complex: v1g228574, v1g240787, v1g240962, v1g205625, v1g229489, v1g167786, v1g10320, v1g215599, v1g217910, v1g75104, v1g223489, v1g225021, v1g156733
Ras GTPase-activating protein, and RHOJ GTPase cycle: v1g240750, v1g241545, v1g190378, v1g245865, v1g224514
Mixed, incl. Methionyl-tRNA synthetase, and prolyl-tRNA aminoacylation: v1g205625, v1g167786, v1g10320, v1g215599, v1g217910, v1g75104, v1g156733
Mixed, incl. Sec7 domain, and ADP-ribosylation factor 6: v1g87399, v1g162886, v1g242048, v1g166872, v1g236955, v1g21219, v1g115016, v1g246304, v1g124667, v1g215219, v1g129300, v1g129286, v1g237545, v1g219460, v1g144802, v1g248744
Mixed, incl. Sec7 domain, and ADP-ribosylation factor 6: v1g87399, v1g162886, v1g166872, v1g236955, v1g21219, v1g115016, v1g246304, v1g124667, v1g219460, v1g144802, v1g248744
ADP-ribosylation factor 6, and Sec7 domain: v1g87399, v1g166872, v1g236955, v1g115016, v1g246304, v1g124667
ARF-like small GTPases, and Regulation of ARF protein signal transduction: v1g162886, v1g21219, v1g219460, v1g144802, v1g248744
Tiam1/Tiam2/Protein still life, and BAR domain: v1g242048, v1g215219, v1g129300, v1g129286, v1g237545
Mixed, incl. LETM1/MDM38-like, and CNH domain: v1g20815, v1g204438, v1g104241, v1g139295, v1g223496
Mixed, incl. Terpenoid backbone biosynthesis, and carboxyl-O-methyltransferase activity: v1g118864, v1g158576, v1g177859, v1g38315, v1g37606, v1g197432, v1g231956, v1g161979, v1g203274, v1g97721, v1g204926, v1g22904, v1g208149, v1g243796, v1g111898, v1g211693, v1g213202, v1g124952, v1g133940, v1g218131, v1g175257, v1g136688, v1g136839, v1g248701, v1g222961, v1g150206
Mixed, incl. Protein-L-isoaspartate(D-aspartate) O-methyltransferase, and Ras family: v1g177859, v1g38315, v1g37606, v1g197432, v1g203274, v1g97721, v1g204926, v1g208149, v1g243796, v1g111898, v1g211693, v1g124952, v1g133940, v1g136839, v1g248701, v1g222961
Mixed, incl. Protein-L-isoaspartate(D-aspartate) O-methyltransferase, and tRNA N(3)-methylcytidine methyltransferase METTL2/6/8-like: v1g177859, v1g37606, v1g197432, v1g203274, v1g208149, v1g243796, v1g111898, v1g124952, v1g133940, v1g136839, v1g222961
Mixed, incl. G protein activity, and Ras of Complex, Roc, domain of DAPkinase: v1g177859, v1g208149, v1g111898, v1g124952, v1g133940, v1g222961
Protein-L-isoaspartate(D-aspartate) O-methyltransferase, and tRNA N(3)-methylcytidine methyltransferase METTL2/6/8-like: v1g37606, v1g197432, v1g203274, v1g243796, v1g136839
PFTB repeat, and CAAX-box protein processing: v1g158576, v1g231956, v1g161979, v1g218131, v1g175257, v1g136688
Mixed, incl. EPH-Ephrin signaling, and Beta-catenin binding: v1g79709, v1g237989, v1g159193, v1g238821, v1g84350, v1g236436, v1g161273, v1g92584, v1g240610, v1g240720, v1g182113, v1g203853, v1g241706, v1g241799, v1g241800, v1g204856, v1g205907, v1g205917, v1g206949, v1g207152, v1g234961, v1g106861, v1g243313, v1g109561, v1g209449, v1g209451, v1g72600, v1g190252, v1g212995, v1g121854, v1g121800, v1g246830, v1g17263, v1g173481, v1g217514, v1g132332, v1g218294, v1g218820, v1g137471, v1g233772, v1g220607, v1g142754, v1g146109, v1g8987, v1g146932, v1g222726, v1g223329, v1g148960, v1g224745, v1g225374, v1g156842
Mixed, incl. Beta-catenin binding, and Alpha-catenin binding: v1g79709, v1g237989, v1g159193, v1g238821, v1g161273, v1g240610, v1g182113, v1g203853, v1g241799, v1g241800, v1g204856, v1g205907, v1g205917, v1g206949, v1g106861, v1g72600, v1g190252, v1g121854, v1g121800, v1g246830, v1g217514, v1g132332, v1g218820, v1g137471, v1g233772, v1g220607, v1g142754, v1g224745, v1g225374, v1g156842
Mixed, incl. Beta-catenin binding, and Alpha-catenin binding: v1g159193, v1g161273, v1g182113, v1g203853, v1g241799, v1g241800, v1g205907, v1g205917, v1g206949, v1g106861, v1g72600, v1g190252, v1g121854, v1g121800, v1g217514, v1g132332, v1g137471, v1g233772, v1g142754, v1g224745, v1g225374, v1g156842
Mixed, incl. Beta-catenin binding, and Alpha-catenin binding: v1g159193, v1g161273, v1g182113, v1g203853, v1g241800, v1g206949, v1g106861, v1g190252, v1g121854, v1g121800, v1g217514, v1g132332, v1g137471, v1g233772, v1g142754, v1g225374, v1g156842
Mixed, incl. Alpha-catenin binding, and Beta-catenin binding: v1g159193, v1g161273, v1g182113, v1g203853, v1g106861, v1g190252, v1g121854, v1g121800, v1g132332, v1g137471, v1g233772
Beta-catenin, and Axin-like: v1g182113, v1g190252, v1g121854, v1g121800, v1g137471
EPH-Ephrin signaling, and Kringle: v1g84350, v1g236436, v1g92584, v1g240720, v1g241706, v1g207152, v1g234961, v1g243313, v1g109561, v1g209449, v1g209451, v1g212995, v1g17263, v1g173481, v1g218294, v1g146109, v1g8987, v1g146932, v1g222726, v1g223329, v1g148960
Mixed, incl. Ephrin, and Ephrin receptor ligand binding domain: v1g236436, v1g92584, v1g240720, v1g207152, v1g234961, v1g243313, v1g209449, v1g209451, v1g212995, v1g17263, v1g173481, v1g218294, v1g146109, v1g146932
Ephrin, and Ephrin receptor ligand binding domain: v1g236436, v1g207152, v1g209449, v1g212995, v1g17263, v1g146932
Kringle, and RhoGEF domain: v1g84350, v1g241706, v1g109561, v1g8987, v1g222726
DOCK N-terminus, and MEGF10/SREC1/2-like: v1g80887, v1g54996, v1g147158, v1g5584, v1g224659
Mixed, incl. Glutamate receptor activity, and Guanylate kinase-like domain: v1g196176, v1g157808, v1g61547, v1g83990, v1g85009, v1g198759, v1g199299, v1g88882, v1g239945, v1g68174, v1g34458, v1g161775, v1g240248, v1g91695, v1g202173, v1g31895, v1g93932, v1g68409, v1g234576, v1g241923, v1g205084, v1g20907, v1g29735, v1g104623, v1g110192, v1g209174, v1g244961, v1g244962, v1g211581, v1g117160, v1g27000, v1g245589, v1g120214, v1g121133, v1g245970, v1g15144, v1g171792, v1g123088, v1g46041, v1g214620, v1g11315, v1g216282, v1g173637, v1g131394, v1g132356, v1g174495, v1g13877, v1g219279, v1g219453, v1g46133, v1g221182, v1g224061, v1g5469, v1g152162, v1g9681
Glutamate receptor activity, and Receptor clustering: v1g196176, v1g157808, v1g61547, v1g83990, v1g198759, v1g239945, v1g68174, v1g34458, v1g161775, v1g91695, v1g31895, v1g241923, v1g205084, v1g20907, v1g104623, v1g110192, v1g209174, v1g117160, v1g27000, v1g245589, v1g120214, v1g121133, v1g15144, v1g171792, v1g46041, v1g11315, v1g173637, v1g132356, v1g174495, v1g13877, v1g219279, v1g219453, v1g221182, v1g224061, v1g5469, v1g152162, v1g9681
Activation of NMDA receptors and postsynaptic events, and L27 domain superfamily: v1g196176, v1g157808, v1g61547, v1g83990, v1g239945, v1g68174, v1g34458, v1g161775, v1g91695, v1g31895, v1g241923, v1g205084, v1g20907, v1g209174, v1g245589, v1g120214, v1g121133, v1g15144, v1g171792, v1g11315, v1g173637, v1g219279, v1g219453, v1g224061, v1g152162, v1g9681
Mixed, incl. Receptor clustering, and Ionotropic glutamate receptor, metazoa: v1g157808, v1g239945, v1g68174, v1g34458, v1g161775, v1g91695, v1g31895, v1g241923, v1g20907, v1g209174, v1g245589, v1g120214, v1g121133, v1g15144, v1g171792, v1g11315, v1g173637, v1g219453, v1g224061, v1g152162, v1g9681
Mixed, incl. L27 domain, and SAPAP family: v1g239945, v1g68174, v1g91695, v1g241923, v1g20907, v1g209174, v1g245589, v1g120214, v1g121133, v1g224061, v1g152162, v1g9681
Mixed, incl. Ankyrin repeat, and Myosin head (motor domain): v1g239945, v1g91695, v1g209174, v1g121133, v1g224061
Receptor clustering, and Ionotropic glutamate receptor, metazoa: v1g34458, v1g161775, v1g31895, v1g15144, v1g171792, v1g11315, v1g219453
Ionotropic glutamate receptor: v1g198759, v1g104623, v1g110192, v1g117160, v1g27000, v1g46041, v1g132356, v1g174495, v1g13877, v1g221182, v1g5469
Solute-binding protein family 3/N-terminal domain of MltF, and Ionotropic glutamate receptor, L-glutamate and glycine-binding domain: v1g198759, v1g104623, v1g110192, v1g13877, v1g221182, v1g5469
Mixed, incl. Protein kinase C activity, and MALT1, immunoglobulin-like domain superfamily: v1g85009, v1g199299, v1g88882, v1g240248, v1g202173, v1g93932, v1g68409, v1g234576, v1g29735, v1g244961, v1g244962, v1g211581, v1g245970, v1g123088, v1g214620, v1g216282, v1g131394, v1g46133
Mixed, incl. L27 domain, and Protein kinase C activity: v1g85009, v1g199299, v1g88882, v1g240248, v1g202173, v1g234576, v1g29735, v1g123088, v1g216282, v1g131394, v1g46133
